# Terpenoid backbone biosynthesis - Helicobacter bilis
KEGG pathway hbl00900
Organism: Helicobacter bilis (Prokaryotes > Bacteria > Campylobacterota > Helicobacter)
Derived from the reference map by orthology, which does not show that the pathway is active here.
Class: Metabolism > Metabolism of terpenoids and polyketides

Terpenoids, also known as isoprenoids, are a large class of natural products consisting of isoprene (C5) units. There are two biosynthetic pathways, the mevalonate pathway and the non-mevalonate pathway or the MEP/DOXP pathway, for the terpenoid building blocks: isopentenyl diphosphate (IPP) and dimethylallyl diphosphate (DMAPP). The action of prenyltransferases then generates higher-order building blocks: geranyl diphosphate (GPP), farsenyl diphosphate (FPP), and geranylgeranyl diphosphate (GGPP), which are the precursors of monoterpenoids (C10), sesquiterpenoids (C15), and diterpenoids (C20), respectively. Condensation of these building blocks gives rise to the precursors of sterols (C30) and carotenoids (C40). The MEP/DOXP pathway is absent in higher animals and fungi, but in green plants the MEP/DOXP and mevalonate pathways co-exist in separate cellular compartments. The MEP/DOXP pathway, operating in the plastids, is responsible for the formation of essential oil monoterpenes and linalyl acetate, some sesquiterpenes, diterpenes, and carotenoids and phytol. The mevalonate pathway, operating in the cytosol, gives rise to triterpenes, sterols, and most sesquiterpenes.

C5 isoprenoid biosynthesis, non-mevalonate pathway (module M00096, partly present)
1) D-Glyceraldehyde 3-phosphate + Pyruvate <=> 1-Deoxy-D-xylulose 5-phosphate. Pyruvate + D-Glyceraldehyde 3-phosphate <=> 1-Deoxy-D-xylulose 5-phosphate + CO2 (R05636, EC 2.2.1.7). Catalysed by 1-deoxy-D-xylulose-5-phosphate synthase: XJ32_07950.
2) 1-Deoxy-D-xylulose 5-phosphate => 2-C-Methyl-D-erythritol 4-phosphate. 2-C-Methyl-D-erythritol 4-phosphate + NADP+ <=> 1-Deoxy-D-xylulose 5-phosphate + NADPH + H+ (R05688, EC 1.1.1.267). Catalysed by 1-deoxy-D-xylulose-5-phosphate reductoisomerase: XJ32_04440.
3) 2-C-Methyl-D-erythritol 4-phosphate => 4-(Cytidine 5'-diphospho)-2-C-methyl-D-erythritol. 2-C-Methyl-D-erythritol 4-phosphate + CTP <=> 4-(Cytidine 5'-diphospho)-2-C-methyl-D-erythritol + Diphosphate (R05633, EC 2.7.7.60). Catalysed by 2-C-methyl-D-erythritol 4-phosphate cytidylyltransferase / 2-C-methyl-D-erythritol 2,4-cyclodiphosphate synthase: XJ32_05605.
4) 4-(Cytidine 5'-diphospho)-2-C-methyl-D-erythritol => 2-Phospho-4-(cytidine 5'-diphospho)-2-C-methyl-D-erythritol. 4-(Cytidine 5'-diphospho)-2-C-methyl-D-erythritol + ATP <=> 2-Phospho-4-(cytidine 5'-diphospho)-2-C-methyl-D-erythritol + ADP (R05634, EC 2.7.1.148). Catalysed by 4-diphosphocytidyl-2-C-methyl-D-erythritol kinase: XJ32_08920.
5) 2-Phospho-4-(cytidine 5'-diphospho)-2-C-methyl-D-erythritol => 2-C-Methyl-D-erythritol 2,4-cyclodiphosphate. 2-Phospho-4-(cytidine 5'-diphospho)-2-C-methyl-D-erythritol <=> 2-C-Methyl-D-erythritol 2,4-cyclodiphosphate + CMP (R05637, EC 4.6.1.12). Catalysed by 2-C-methyl-D-erythritol 4-phosphate cytidylyltransferase / 2-C-methyl-D-erythritol 2,4-cyclodiphosphate synthase: XJ32_05605.
6) 2-C-Methyl-D-erythritol 2,4-cyclodiphosphate => 1-Hydroxy-2-methyl-2-butenyl 4-diphosphate. 2-C-Methyl-D-erythritol 2,4-cyclodiphosphate + 2 Reduced ferredoxin <=> 1-Hydroxy-2-methyl-2-butenyl 4-diphosphate + H2O + 2 Oxidized ferredoxin (R08689, EC 1.17.7.1). Catalysed by (E)-4-hydroxy-3-methylbut-2-enyl-diphosphate synthase: XJ32_09200. Alternatively: 1-Hydroxy-2-methyl-2-butenyl 4-diphosphate + H2O + Oxidized flavodoxin <=> 2-C-Methyl-D-erythritol 2,4-cyclodiphosphate + Reduced flavodoxin (R10859, EC 1.17.7.3). Catalysed by (E)-4-hydroxy-3-methylbut-2-enyl-diphosphate synthase: XJ32_09200.
7) 1-Hydroxy-2-methyl-2-butenyl 4-diphosphate => Isopentenyl diphosphate. 1-Hydroxy-2-methyl-2-butenyl 4-diphosphate + 2 Reduced ferredoxin + 2 H+ <=> Isopentenyl diphosphate + 2 Oxidized ferredoxin + H2O (R05884, EC 1.17.7.4). Catalysed by 4-hydroxy-3-methylbut-2-en-1-yl diphosphate reductase: XJ32_05410.
8) Isopentenyl diphosphate <=> Dimethylallyl diphosphate. Reaction R01123. No gene is listed for this step.

C10-C20 isoprenoid biosynthesis, bacteria (module M00364, partly present)
1) Dimethylallyl diphosphate + Isopentenyl diphosphate => Geranyl diphosphate. Dimethylallyl diphosphate + Isopentenyl diphosphate <=> Diphosphate + Geranyl diphosphate (R01658, EC 2.5.1.1). Catalysed by farnesyl diphosphate synthase: XJ32_09775.
2) Geranyl diphosphate + Isopentenyl diphosphate => trans,trans-Farnesyl diphosphate. Geranyl diphosphate + Isopentenyl diphosphate <=> Diphosphate + trans,trans-Farnesyl diphosphate (R02003, EC 2.5.1.10). Catalysed by farnesyl diphosphate synthase: XJ32_09775.
3) trans,trans-Farnesyl diphosphate + Isopentenyl diphosphate => Geranylgeranyl diphosphate. Reaction R02061. No gene is listed for this step.

Further reactions
  trans-Anhydromevalonate 5-phosphate => Isopentenyl phosphate. trans-Anhydromevalonate 5-phosphate <=> Isopentenyl phosphate + CO2 (R12895, EC 4.1.1.126). Catalysed by flavin prenyltransferase: XJ32_07275.
  1-Hydroxy-2-methyl-2-butenyl 4-diphosphate => Dimethylallyl diphosphate. Dimethylallyl diphosphate + 2 Oxidized ferredoxin + H2O <=> 1-Hydroxy-2-methyl-2-butenyl 4-diphosphate + 2 Reduced ferredoxin + 2 H+ (R08210, EC 1.17.7.4). Catalysed by 4-hydroxy-3-methylbut-2-en-1-yl diphosphate reductase: XJ32_05410.
  trans,trans-Farnesyl diphosphate => di-trans,poly-cis-Undecaprenyl diphosphate. trans,trans-Farnesyl diphosphate + 8 Isopentenyl diphosphate <=> di-trans,poly-cis-Undecaprenyl diphosphate + 8 Diphosphate (R06447, EC 2.5.1.31). Catalysed by undecaprenyl diphosphate synthase: XJ32_00385.
  trans,trans-Farnesyl diphosphate => all-trans-Octaprenyl diphosphate. trans,trans-Farnesyl diphosphate + 5 Isopentenyl diphosphate <=> all-trans-Octaprenyl diphosphate + 5 Diphosphate (R09248, EC 2.5.1.90). Catalysed by octaprenyl-diphosphate synthase: XJ32_08445.

Compounds on the reference map, across all species
Pyruvate; Acetyl-CoA; D-Glyceraldehyde 3-phosphate; Isopentenyl diphosphate; Dimethylallyl diphosphate; Acetoacetyl-CoA; Geranyl diphosphate; Geranylgeranyl diphosphate; (S)-3-Hydroxy-3-methylglutaryl-CoA; (R)-Mevalonate; trans,trans-Farnesyl diphosphate; (R)-5-Phosphomevalonate; (2E,6E)-Farnesol; (R)-5-Diphosphomevalonate; all-trans-Hexaprenyl diphosphate; cis-1,4-Polyisoprene; 2-trans,6-trans-Farnesal; all-trans-Nonaprenyl diphosphate; all-trans-Octaprenyl diphosphate; all-trans-Heptaprenyl diphosphate; Protein C-terminal S-farnesyl-L-cysteine; di-trans,poly-cis-Undecaprenyl diphosphate; Protein C-terminal S-farnesyl-L-cysteine methyl ester; Phytyl diphosphate; ditrans,polycis-Polyprenyl diphosphate; Polyprenol; 2-C-Methyl-D-erythritol 4-phosphate; 4-(Cytidine 5'-diphospho)-2-C-methyl-D-erythritol; 2-Phospho-4-(cytidine 5'-diphospho)-2-C-methyl-D-erythritol; 1-Deoxy-D-xylulose 5-phosphate; 2-C-Methyl-D-erythritol 2,4-cyclodiphosphate; 1-Hydroxy-2-methyl-2-butenyl 4-diphosphate; Isoprene; 2-cis,6-trans-Farnesyl diphosphate; all-trans-Decaprenyl diphosphate; trans,octacis-Decaprenyl diphosphate; Farnesylcysteine; 2-cis,6-cis-Farnesyl diphosphate; tritrans,heptacis-Undecaprenyl diphosphate; trans,polycis-Polyprenyl diphosphate; S-Farnesyl protein; trans,trans-Farnesyl phosphate; Isopentenyl phosphate; (R)-Mevalonate 3-phosphate; (R)-Mevalonate 3,5-bisphosphate; trans-Anhydromevalonate 5-phosphate

Related pathways
  Glycolysis / Gluconeogenesis; Ubiquinone and other terpenoid-quinone biosynthesis; Cysteine and methionine metabolism
